Pyridoxal 5'-phosphate biosynthesis in Microbispora catharanthi

Class: Cofactor biosynthesis. Proteins placed by automatic annotation (unreviewed entries).

Member: pyridoxal 5'-phosphate synthase (glutamine hydrolyzing) (EC 4.3.3.6). Genes: pdxS (FH610_014925, A0A5N6BVT6)
  aldehydo-D-ribose 5-phosphate + D-glyceraldehyde 3-phosphate + L-glutamine = pyridoxal 5'-phosphate + L-glutamate + phosphate + 3 H2O + H(+) [RHEA:31507]
Member: pyridoxal 5'-phosphate synthase (glutamine hydrolyzing) (EC 4.3.3.6); glutaminase (EC 3.5.1.2). Genes: pdxT (FH610_014910, A0A5N6BVS2)
  aldehydo-D-ribose 5-phosphate + D-glyceraldehyde 3-phosphate + L-glutamine = pyridoxal 5'-phosphate + L-glutamate + phosphate + 3 H2O + H(+) [RHEA:31507]
  L-glutamine + H2O = L-glutamate + NH4(+) [RHEA:15889]
